CDP-diacylglycerol biosynthesis in Burkholderia thailandensis E264

Class: Phospholipid metabolism. Proteins placed by automatic annotation (unreviewed entries).

Sub-pathway: CDP-diacylglycerol from sn-glycerol 3-phosphate
Step 3 of 3: phosphatidate cytidylyltransferase (EC 2.7.7.41). Genes: cdsA (BTH_I2032, Q2SWZ3)
  a 1,2-diacyl-sn-glycero-3-phosphate + CTP + H(+) = a CDP-1,2-diacyl-sn-glycerol + diphosphate [RHEA:16229]
